Organism: Methylophaga nitratireducenticrescens. Proteins placed by automatic annotation (unreviewed entries).

Sub-pathway: (R)-pantoate from 3-methyl-2-oxobutanoate
Step 1 of 2: 3-methyl-2-oxobutanoate hydroxymethyltransferase (EC 2.1.2.11). Genes: panB (Q7A_2268, I1XL09)
  (6R)-5,10-methylene-5,6,7,8-tetrahydrofolate + 3-methyl-2-oxobutanoate + H2O = 2-dehydropantoate + (6S)-5,6,7,8-tetrahydrofolate [RHEA:11824]

Sub-pathway: beta-alanine from L-aspartate
Step 1 of 1: aspartate 1-decarboxylase (EC 4.1.1.11). Genes: panD (Q7A_2266, I1XL07)
  L-aspartate + H(+) = beta-alanine + CO2 [RHEA:19497]

Sub-pathway: (R)-pantothenate from (R)-pantoate and beta-alanine
Step 1 of 1: pantoate--beta-alanine ligase (AMP-forming) (EC 6.3.2.1). Genes: panC (Q7A_2267, I1XL08)
  (R)-pantoate + beta-alanine + ATP = (R)-pantothenate + AMP + diphosphate + H(+) [RHEA:10912]

Pathway: (R)-pantothenate biosynthesis (cofactor biosynthesis) in Methylophaga nitratireducenticrescens.
